Histidine metabolism - Pseudomonas mandelii
KEGG pathway pman00340
Organism: Pseudomonas mandelii (Prokaryotes > Bacteria > other Gammaproteobacteria > Pseudomonas)
The steps and any description are KEGG's general ones. This genome's genes are matched to them by orthology.
Class: Metabolism > Amino acid metabolism

Histidine biosynthesis, PRPP => histidine (module M00026, complete in this genome)
Step 1: 5-Phospho-alpha-D-ribose 1-diphosphate <=> 1-(5-Phospho-D-ribosyl)-ATP. 1-(5-Phospho-D-ribosyl)-ATP + Diphosphate <=> ATP + 5-Phospho-alpha-D-ribose 1-diphosphate (R01071, EC 2.4.2.17). Catalysed by ATP phosphoribosyltransferase: hisG (OU5_2535); ATP phosphoribosyltransferase regulatory subunit: hisZ (OU5_2929).
Step 2: 1-(5-Phospho-D-ribosyl)-ATP => Phosphoribosyl-AMP. 1-(5-Phospho-D-ribosyl)-ATP + H2O <=> Phosphoribosyl-AMP + Diphosphate (R04035, EC 3.6.1.31). Catalysed by phosphoribosyl-ATP pyrophosphohydrolase: hisE (OU5_3081).
Step 3: Phosphoribosyl-AMP => 5-(5-Phospho-D-ribosylaminoformimino)-1-(5-phosphoribosyl)-imidazole-4-carboxamide. Phosphoribosyl-AMP + H2O <=> 5-(5-Phospho-D-ribosylaminoformimino)-1-(5-phosphoribosyl)-imidazole-4-carboxamide (R04037, EC 3.5.4.19). Catalysed by phosphoribosyl-AMP cyclohydrolase: hisI (OU5_3080).
Step 4: 5-(5-Phospho-D-ribosylaminoformimino)-1-(5-phosphoribosyl)-imidazole-4-carboxamide <=> N-(5'-Phospho-D-1'-ribulosylformimino)-5-amino-1-(5''-phospho-D-ribosyl)-4-imidazolecarboxamide (R04640, EC 5.3.1.16). Catalysed by phosphoribosylformimino-5-aminoimidazole carboxamide ribotide isomerase: hisA (OU5_3136).
Step 5: N-(5'-Phospho-D-1'-ribulosylformimino)-5-amino-1-(5''-phospho-D-ribosyl)-4-imidazolecarboxamide => D-erythro-1-(Imidazol-4-yl)glycerol 3-phosphate. N-(5'-Phospho-D-1'-ribulosylformimino)-5-amino-1-(5''-phospho-D-ribosyl)-4-imidazolecarboxamide + L-Glutamine <=> D-erythro-1-(Imidazol-4-yl)glycerol 3-phosphate + 1-(5'-Phosphoribosyl)-5-amino-4-imidazolecarboxamide + L-Glutamate (R04558, EC 4.3.2.10). Catalysed by imidazole glycerol-phosphate synthase subunit HisF: hisF (OU5_3135); imidazole glycerol-phosphate synthase subunit HisH: hisH (OU5_3138).
Step 6: D-erythro-1-(Imidazol-4-yl)glycerol 3-phosphate => 3-(Imidazol-4-yl)-2-oxopropyl phosphate. D-erythro-1-(Imidazol-4-yl)glycerol 3-phosphate <=> 3-(Imidazol-4-yl)-2-oxopropyl phosphate + H2O (R03457, EC 4.2.1.19). Catalysed by imidazoleglycerol-phosphate dehydratase: hisB (OU5_3139).
Step 7: 3-(Imidazol-4-yl)-2-oxopropyl phosphate <=> L-Histidinol phosphate. L-Histidinol phosphate + 2-Oxoglutarate <=> 3-(Imidazol-4-yl)-2-oxopropyl phosphate + L-Glutamate (R03243, EC 2.6.1.9). Catalysed by histidinol-phosphate aminotransferase: hisC2 (OU5_1717), hisC1 (OU5_2533).
Step 8: L-Histidinol phosphate => L-Histidinol. Reaction R03013. No gene is listed for this step.
Step 9: L-Histidinol => L-Histidinal. L-Histidinol + NAD+ <=> L-Histidinal + NADH + H+ (R03012, EC 1.1.1.23). Catalysed by histidinol dehydrogenase: hisD (OU5_2534).
Step 10: L-Histidinal => L-Histidine. L-Histidinal + H2O + NAD+ <=> L-Histidine + NADH + H+ (R01163, EC 1.1.1.23). Catalysed by histidinol dehydrogenase: hisD.

Histidine degradation, histidine => N-formiminoglutamate => glutamate (module M00045, complete in this genome)
Step 1: L-Histidine => Urocanate. L-Histidine <=> Urocanate + Ammonia (R01168, EC 4.3.1.3). Catalysed by histidine ammonia-lyase: OU5_3032, hutH (OU5_3096), OU5_3097.
Step 2: Urocanate => 4-Imidazolone-5-propanoate. 4-Imidazolone-5-propanoate <=> Urocanate + H2O (R02914, EC 4.2.1.49). Catalysed by urocanate hydratase: OU5_3102.
Step 3: 4-Imidazolone-5-propanoate => N-Formimino-L-glutamate. 4-Imidazolone-5-propanoate + H2O <=> N-Formimino-L-glutamate (R02288, EC 3.5.2.7). Catalysed by imidazolonepropionase: hutI (OU5_3095).
Step 4: N-Formimino-L-glutamate => N-Formyl-L-glutamate. N-Formimino-L-glutamate + H2O <=> N-Formyl-L-glutamate + Ammonia (R02286, EC 3.5.3.13). Catalysed by formimidoylglutamate deiminase: OU5_3107.
Step 5: N-Formyl-L-glutamate => L-Glutamate. N-Formyl-L-glutamate + H2O <=> Formate + L-Glutamate (R00525, EC 3.5.1.68). Catalysed by N-formylglutamate deformylase: OU5_3094.

Further reactions
  Imidazole-4-acetaldehyde => Imidazole-4-acetate. Imidazole-4-acetaldehyde + NAD+ + H2O <=> Imidazole-4-acetate + NADH + H+ (R04065, EC 1.2.1.3). Catalysed by aldehyde dehydrogenase (NAD+): OU5_0013, OU5_1974, OU5_6057.
  N-Methylhistamine => Methylimidazole acetaldehyde. N-Methylhistamine + H2O + Oxygen <=> Methylimidazole acetaldehyde + Ammonia + Hydrogen peroxide (R04674, EC 1.4.3.4). Catalysed by monoamine oxidase: OU5_3891.

Compounds on the reference map, across all species
L-Glutamate; 2-Oxoglutarate; L-Aspartate; 5-Phospho-alpha-D-ribose 1-diphosphate; L-Histidine; Carnosine; Histamine; N-Formimino-L-glutamate; Urocanate; L-Histidinol; N-Formyl-L-aspartate; N-Formyl-L-glutamate; L-Histidinol phosphate; N(pi)-Methyl-L-histidine; beta-Alanyl-N(pi)-methyl-L-histidine; 3-(Imidazol-4-yl)-2-oxopropyl phosphate; L-Histidinal; 1-(5-Phospho-D-ribosyl)-ATP; Phosphoribosyl-AMP; Imidazole-4-acetate; Imidazol-5-yl-pyruvate; N-Formimino-L-aspartate; 4-Imidazolone-5-propanoate; 1-(5-Phosphoribosyl)imidazole-4-acetate; D-erythro-1-(Imidazol-4-yl)glycerol 3-phosphate; 1-(5'-Phosphoribosyl)-5-amino-4-imidazolecarboxamide; 5-(5-Phospho-D-ribosylaminoformimino)-1-(5-phosphoribosyl)-imidazole-4-carboxamide; N-(5'-Phospho-D-1'-ribulosylformimino)-5-amino-1-(5''-phospho-D-ribosyl)-4-imidazolecarboxamide; N-Methylhistamine; Imidazole-4-acetaldehyde; (1-Ribosylimidazole)-4-acetate; 4-Imidazolone-5-acetate; 4-(beta-Acetylaminoethyl)imidazole; Hydantoin-5-propionate; Imidazole lactate; Ergothioneine; Thiourocanic acid; 4-Oxoglutaramate; Hercynine; Methylimidazole acetaldehyde; Methylimidazoleacetic acid; N-Carbamyl-L-glutamate; Isoglutamine; Formylisoglutamine; Dihydrourocanate; S-(Hercyn-2-yl)-L-cysteine S-oxide; gamma-L-Glutamyl-S-(hercyn-2-yl)-L-cysteine S-oxide

Modules complete in this genome
  Histidine biosynthesis, PRPP => histidine (M00026)
  Histidine degradation, histidine => N-formiminoglutamate => glutamate (M00045)

Related pathways
  Pentose phosphate pathway; Purine metabolism; Alanine, aspartate and glutamate metabolism
